Pathway: C5-Branched dibasic acid metabolism - Roseburia intestinalis XB6B4
KEGG pathway rix00660
Organism: Roseburia intestinalis XB6B4 (Prokaryotes > Bacteria > Clostridia > Roseburia)
Genes are placed on KEGG's reference pathway by orthology. The organism may not use every step.
Class: Metabolism > Carbohydrate metabolism

[Isoleucine biosynthesis, pyruvate => 2-oxobutanoate (module M00535, partly present)]
Step 1: Pyruvate => (R)-2-Methylmalate. Reaction R07399. No gene is listed for this step.
Step 2: (R)-2-Methylmalate <=> 2-Methylmaleate. (R)-2-Methylmalate <=> 2-Methylmaleate + H2O (R03896, EC 4.2.1.35). Catalysed by 3-isopropylmalate/(R)-2-methylmalate dehydratase large subunit: RO1_13190; 3-isopropylmalate/(R)-2-methylmalate dehydratase small subunit: RO1_13200.
Step 3: 2-Methylmaleate <=> D-erythro-3-Methylmalate. 2-Methylmaleate + H2O <=> D-erythro-3-Methylmalate (R03898, EC 4.2.1.35). Catalysed by 3-isopropylmalate/(R)-2-methylmalate dehydratase large subunit: RO1_13190; 3-isopropylmalate/(R)-2-methylmalate dehydratase small subunit: RO1_13200.
Step 4: D-erythro-3-Methylmalate <=> 2-Oxobutanoate. 2-Oxobutanoate + CO2 + NADH + H+ <=> D-erythro-3-Methylmalate + NAD+ (R00994, EC 1.1.1.85). Catalysed by 3-isopropylmalate dehydrogenase: RO1_05270.

[Further reactions]
  Pyruvate => (S)-2-Acetolactate. (S)-2-Acetolactate + CO2 <=> 2 Pyruvate (R00226, EC 2.2.1.6). Catalysed by acetolactate synthase I/II/III large subunit: RO1_05290, RO1_17160; acetolactate synthase I/III small subunit: RO1_13140, RO1_17170.
